7,8-dihydroneopterin triphosphate biosynthesis in Pseudomonas rhizosphaerae

Class: Cofactor biosynthesis. Proteins placed by automatic annotation (unreviewed entries).

Sub-pathway: 7,8-dihydroneopterin triphosphate from GTP
Step 1 of 1: GTP cyclohydrolase I (EC 3.5.4.16). Genes: folE (LT40_01265, A0A089YKH9)
  GTP + H2O = 7,8-dihydroneopterin 3'-triphosphate + formate + H(+) [RHEA:17473]
